Ubiquinone biosynthesis in Pseudomonas kribbensis

Class: Cofactor biosynthesis. Proteins placed by automatic annotation (unreviewed entries).

Member: chorismate lyase (EC 4.1.3.40). Genes: ubiC (DLD99_03920, A0A345RK30), ubiC (DLD99_28450, A0A345RY83)
  chorismate = 4-hydroxybenzoate + pyruvate [RHEA:16505]
Member: 4-hydroxybenzoate polyprenyltransferase (EC 2.5.1.39). Genes: ubiA (DLD99_28455, A0A345RY84)
  all-trans-octaprenyl diphosphate + 4-hydroxybenzoate = 4-hydroxy-3-(all-trans-octaprenyl)benzoate + diphosphate [RHEA:27782]
Member: 2-methoxy-6-polyprenyl-1,4-benzoquinol methylase (EC 2.1.1.201); demethylmenaquinone methyltransferase (EC 2.1.1.163). Genes: ubiE (DLD99_02235, A0A345RJ65)
  a 2-methoxy-6-(all-trans-polyprenyl)benzene-1,4-diol + S-adenosyl-L-methionine = a 5-methoxy-2-methyl-3-(all-trans-polyprenyl)benzene-1,4-diol + S-adenosyl-L-homocysteine + H(+) [RHEA:28286]
  a 2-demethylmenaquinol + S-adenosyl-L-methionine = a menaquinol + S-adenosyl-L-homocysteine + H(+) [RHEA:42640]
Member: 4-hydroxy-3-polyprenylbenzoate decarboxylase (EC 4.1.1.98). Genes: ubiD (DLD99_27720, A0A345RXU4)
  a 4-hydroxy-3-(all-trans-polyprenyl)benzoate + H(+) = a 2-(all-trans-polyprenyl)phenol + CO2 [RHEA:41680]
Member: 3-demethylubiquinol 3-O-methyltransferase (EC 2.1.1.64); 2-polyprenyl-6-hydroxyphenol methylase (EC 2.1.1.222). Genes: ubiG (DLD99_20455, A0A345RTY3)
  a 3-demethylubiquinol + S-adenosyl-L-methionine = a ubiquinol + S-adenosyl-L-homocysteine + H(+) [RHEA:44380]
  a 3-(all-trans-polyprenyl)benzene-1,2-diol + S-adenosyl-L-methionine = a 2-methoxy-6-(all-trans-polyprenyl)phenol + S-adenosyl-L-homocysteine + H(+) [RHEA:31411]
Member: 3-demethoxyubiquinol 3-hydroxylase (EC 1.14.99.60). Genes: coq7 (DLD99_26075, A0A345RWX4)
  a 5-methoxy-2-methyl-3-(all-trans-polyprenyl)benzene-1,4-diol + AH2 + O2 = a 3-demethylubiquinol + A + H2O [RHEA:50908]
Other members. Genes: ubiB (DLD99_02225, A0A345RJ63), ubiJ (DLD99_02230, A0A345RJ64), DLD99_27635 (A0A345RXS9), DLD99_27645 (A0A345RXT1), ubiK (DLD99_27990, A0A345RXZ5)
